Iron-sulfur cluster biosynthesis in Enterovibrio nigricans DSM 22720

Class: Cofactor biosynthesis. Proteins placed by automatic annotation (unreviewed entries).

Member: cysteine desulfurase (EC 2.8.1.7). Genes: iscS (SAMN02745132_02313, A0A1T4URF9)
  (sulfur carrier)-H + L-cysteine = (sulfur carrier)-SH + L-alanine [RHEA:43892]
